2692236.3 (emmamglass/ProbioticsAndWomensHealth): One carbon pool by folate
Organism: Thalassovita mangrovi
9 reactions and 16 genes.
The model file names no subsystems; reactions are grouped by the subsystem or pathway that their identifiers have in BiGG, VMH, KEGG or MetaCyc, so a group may be only a fragment of its pathway.
Gene identifiers with a prefix, such as dsl:Dacsa_3563, appear to be sequence matches in KEGG and can belong to other species.

1. RXN-6321 (rxn24149_c), EC 2.1.2.10
   5-Formyltetrahydrofolate + H+ => 5-10-Methenyltetrahydrofolate + H2O  (cytosol)
   Genes: dsl:Dacsa_3563 or msd:MYSTI_06963 or tgl:HFZ77_07625

2. Methenyltetrahydrofolate Cyclohydrolase (rxn35246_c), EC 3.5.4.9
   10-Formyltetrahydrofolate + H+ <=> H2O + 5-10-Methenyltetrahydrofolate  (cytosol)
   Genes: malu:KU6B_09220

3. Methylenetetrahydrofolate Dehydrogenase (Nadp+) (rxn32777_c), EC 1.5.1.5
   NADPH + 5-10-Methenyltetrahydrofolate <=> NADP + 5-10-Methylenetetrahydrofolate  (cytosol)
   Genes: malu:KU6B_09220

4. 5-Methyltetrahydrofolate:Nad+ Oxidoreductase (rxn35346_c), EC 1.5.1.20
   NADH + H+ + 5-10-Methylenetetrahydrofolate <=> NAD + 5-Methyltetrahydrofolate  (cytosol)
   Genes: bbar:RHAL1_02630 or tgl:HFZ77_18260 or tgl:HFZ77_01610

5. 5,10-methylenetetrahydrofolate reductase (FADH)-(NADP) (rxn31870_c), EC 1.5.1.20
   NADPH + H+ + 5-10-Methylenetetrahydrofolate <=> NADP + 5-Methyltetrahydrofolate  (cytosol)
   Genes: bbar:RHAL1_02630 or tgl:HFZ77_18260 or tgl:HFZ77_01610

6. N2-Formyl-N1-(5-phospho-D-ribosyl)glycinamide formyltransferase (rxn35343_c), EC 2.1.2.2
   2 H+ + Tetrahydrofolate + N-Formyl-GAR <=> H2O + 5-10-Methenyltetrahydrofolate + GAR  (cytosol)
   Genes: tgl:HFZ77_00745

7. 5-Formyltetrahydrofolate Cyclo-Ligase (rxn32228_c), EC 6.3.3.2
   ATP + 5-Formyltetrahydrofolate => ADP + Phosphate + 5-10-Methenyltetrahydrofolate  (cytosol)
   Genes: cid:P73_1042 or tgl:HFZ77_07065 or hdi:HDIA_3437

8. 10-Formyltetrahydrofolate:L-methionyl-tRNA N-formyltransferase (rxn30128_c), EC 2.1.2.9
   L-Methionyl-tRNA + 10-Formyltetrahydrofolate <=> N-Formylmethionyl-tRNA + H+ + Tetrahydrofolate  (cytosol)
   Genes: thep:DYI95_004580 or tmr:Tmar_0918 or tgl:HFZ77_13685 or thef:E1B22_08265

9. Formate--Tetrahydrofolate Ligase (rxn31923_c), EC 6.3.4.3
   ATP + Formate + Tetrahydrofolate <=> ADP + Phosphate + 10-Formyltetrahydrofolate  (cytosol)
   Genes: tgl:HFZ77_07495